Organism: Bos taurus

Receptors in cell-cell communication lists:
- LRP2: listed by ConnectomeDB2025; inferred from the human pair; PMID 16099815

Ligand: APOM